Organism: Streptomyces tsukubensis. Proteins placed by automatic annotation (unreviewed entries).

Member: 5-amino-6-(D-ribitylamino)uracil--L-tyrosine 4-hydroxyphenyl transferase (EC 2.5.1.147); 7,8-didemethyl-8-hydroxy-5-deazariboflavin synthase (EC 4.3.1.32). Genes: fbiC (B1H18_30355, A0A1V4A082)
  5-amino-6-(D-ribitylamino)uracil + L-tyrosine + S-adenosyl-L-methionine = 5-amino-5-(4-hydroxybenzyl)-6-(D-ribitylimino)-5,6-dihydrouracil + 2-iminoacetate + 5'-deoxyadenosine + L-methionine + H(+) [RHEA:55200]
  5-amino-5-(4-hydroxybenzyl)-6-(D-ribitylimino)-5,6-dihydrouracil + S-adenosyl-L-methionine = 7,8-didemethyl-8-hydroxy-5-deazariboflavin + 5'-deoxyadenosine + L-methionine + NH4(+) + H(+) [RHEA:55204]

Pathway: coenzyme F0 biosynthesis (cofactor biosynthesis) in Streptomyces tsukubensis.
